L-methionine biosynthesis via de novo pathway in Leptospira noumeaensis

Class: Amino-acid biosynthesis. Proteins placed by automatic annotation (unreviewed entries).

Sub-pathway: L-homocysteine from O-succinyl-L-homoserine
Step 1 of 1. Genes: metZ (EHQ24_15440, A0A4R9I0W5)
  O-succinyl-L-homoserine + hydrogen sulfide = L-homocysteine + succinate [RHEA:27826]

Sub-pathway: L-homoserine from L-aspartate
Step 1 of 3: aspartate kinase (EC 2.7.2.4). Genes: EHQ24_12350 (A0A4R9I8H2)
  L-aspartate + ATP = 4-phospho-L-aspartate + ADP [RHEA:23776]
Step 3 of 3: homoserine dehydrogenase (EC 1.1.1.3). Genes: EHQ24_11670 (A0A4R9I7C8)
  L-homoserine + NADP(+) = L-aspartate 4-semialdehyde + NADPH + H(+) [RHEA:15761]

Sub-pathway: L-methionine from L-homocysteine (MetH route)
Step 1 of 1: methionine synthase (EC 2.1.1.13). Genes: EHQ24_07830 (A0A4R9I9P4)
  (6S)-5-methyl-5,6,7,8-tetrahydrofolate + L-homocysteine = (6S)-5,6,7,8-tetrahydrofolate + L-methionine [RHEA:11172]

Sub-pathway: O-acetyl-L-homoserine from L-homoserine
Step 1 of 1: homoserine O-acetyltransferase (EC 2.3.1.31). Genes: metXA (EHQ24_04090, A0A4V3JKK6)
  L-homoserine + acetyl-CoA = O-acetyl-L-homoserine + CoA [RHEA:13701]

Not placed at a step:
Other members. Genes: asd (EHQ24_06910, A0A4R9I9A3)
